Pentose and glucuronate interconversions - Microbacterium wangchenii
KEGG pathway mwa00040
Organism: Microbacterium wangchenii (Prokaryotes > Bacteria > Actinomycetota > Microbacterium)
Derived from the reference map by orthology, which does not show that the pathway is active here.
Class: Metabolism > Carbohydrate metabolism

Reactions
- UDP-glucose <=> UDP-glucuronate. UDP-glucose + H2O + 2 NAD+ <=> UDP-glucuronate + 2 NADH + 2 H+ (R00286, EC 1.1.1.22). Catalysed by UDPglucose 6-dehydrogenase: E4K62_03090.
- L-Xylulose <=> Xylitol. Xylitol + NADP+ <=> L-Xylulose + NADPH + H+ (R01904, EC 1.1.1.10). Catalysed by L-xylulose reductase: E4K62_16605.
- Xylitol <=> D-Xylulose. Xylitol + NAD+ <=> D-Xylulose + NADH + H+ (R01896, EC 1.1.1.14). Catalysed by L-iditol 2-dehydrogenase: E4K62_08380, E4K62_13585, E4K62_18400.
- D-Xylulose <=> D-Xylulose 5-phosphate. ATP + D-Xylulose <=> ADP + D-Xylulose 5-phosphate (R01639, EC 2.7.1.17). Catalysed by xylulokinase: E4K62_00205, xylB (E4K62_02210), xylB (E4K62_09245).
- D-Glucose 1-phosphate => UDP-glucose. UTP + D-Glucose 1-phosphate <=> Diphosphate + UDP-glucose (R00289, EC 2.7.7.9). Catalysed by UTP--glucose-1-phosphate uridylyltransferase: galU (E4K62_12620).
- D-Fructuronate <=> D-Mannonate. D-Mannonate + NAD+ <=> D-Fructuronate + NADH + H+ (R02454, EC 1.1.1.57). Catalysed by fructuronate reductase: E4K62_09365.
- 3-Dehydro-L-gulonate => 3-Dehydro-L-gulonate 6-phosphate. 3-Dehydro-L-gulonate + ATP <=> 3-Dehydro-L-gulonate 6-phosphate + ADP (R07127, EC 2.7.1.53). Catalysed by L-xylulokinase: E4K62_14085.
- L-Xylulose <=> L-Xylulose 5-phosphate. ATP + L-Xylulose <=> ADP + L-Xylulose 5-phosphate (R01901, EC 2.7.1.53). Catalysed by L-xylulokinase: E4K62_14085.
- L-Xylulose <=> L-Xylulose 1-phosphate. ATP + L-Xylulose <=> ADP + L-Xylulose 1-phosphate (R01902, EC 2.7.1.5). Catalysed by rhamnulokinase: E4K62_16515, E4K62_16560.
- L-Xylulose <=> L-Lyxose (R01906, EC 5.3.1.-). Catalysed by L-rhamnose isomerase / sugar isomerase: rhaI (E4K62_16500).
- D-Xylose <=> D-Xylulose (R01432, EC 5.3.1.5). Catalysed by xylose isomerase: E4K62_02205.
- Xylitol => D-Xylose. Xylitol + Oxygen <=> D-Xylose + Hydrogen peroxide (R07152, EC 1.1.3.41). Catalysed by alditol oxidase: E4K62_02105.
- D-Ribulose 5-phosphate <=> D-Xylulose 5-phosphate (R01529, EC 5.1.3.1). Catalysed by ribulose-phosphate 3-epimerase: rpe (E4K62_08560).
- L-Arabinose <=> L-Ribulose (R01761, EC 5.3.1.4). Catalysed by L-arabinose isomerase: araA (E4K62_15295).
- L-Ribulose 5-phosphate <=> D-Xylulose 5-phosphate (R05850, EC 5.1.3.4). Catalysed by L-ribulose-5-phosphate 4-epimerase: E4K62_12365.
- Ribitol <=> D-Ribulose. Ribitol + NAD+ <=> D-Ribulose + NADH + H+ (R01895, EC 1.1.1.56). Catalysed by ribitol 2-dehydrogenase: E4K62_16550.
